Organism: Mycolicibacterium llatzerense. Proteins placed by automatic annotation (unreviewed entries).

Member: glycerol-3-phosphate dehydrogenase [NAD(P)(+)] (EC 1.1.1.94); glycerol-3-phosphate dehydrogenase (NAD(+)) (EC 1.1.1.8). Genes: gpsA (TL10_06295, A0A0D1J8E4), gpsA (TL10_28035, A0A0D1L5Y3)
  sn-glycerol 3-phosphate + NAD(+) = dihydroxyacetone phosphate + NADH + H(+) [RHEA:11092]
  sn-glycerol 3-phosphate + NADP(+) = dihydroxyacetone phosphate + NADPH + H(+) [RHEA:11096]

Pathway: glycerophospholipid metabolism (membrane lipid metabolism) in Mycolicibacterium llatzerense.
